Protein biosynthesis > translation initiation > Pre-Initiation Complex (PIC) module > eIF3 mRNA-to-PIC binding complex
Zea mays, MapMan bin assignment (PLAZA 5.0)

Identifier: 17.4.1.3
Parent bin: Protein biosynthesis > translation initiation > Pre-Initiation Complex (PIC) module
Child terms with annotated genes: Protein biosynthesis > translation initiation > Pre-Initiation Complex (PIC) module > eIF3 mRNA-to-PIC binding complex > component eIF3a (2); Protein biosynthesis > translation initiation > Pre-Initiation Complex (PIC) module > eIF3 mRNA-to-PIC binding complex > component eIF3j (2); Protein biosynthesis > translation initiation > Pre-Initiation Complex (PIC) module > eIF3 mRNA-to-PIC binding complex > component eIF3k (3); Protein biosynthesis > translation initiation > Pre-Initiation Complex (PIC) module > eIF3 mRNA-to-PIC binding complex > component eIF3l (2); Protein biosynthesis > translation initiation > Pre-Initiation Complex (PIC) module > eIF3 mRNA-to-PIC binding complex > component eIF3m (1); Protein biosynthesis > translation initiation > Pre-Initiation Complex (PIC) module > eIF3 mRNA-to-PIC binding complex > component eIF3b (1); Protein biosynthesis > translation initiation > Pre-Initiation Complex (PIC) module > eIF3 mRNA-to-PIC binding complex > component eIF3c (4); Protein biosynthesis > translation initiation > Pre-Initiation Complex (PIC) module > eIF3 mRNA-to-PIC binding complex > component eIF3d (2); Protein biosynthesis > translation initiation > Pre-Initiation Complex (PIC) module > eIF3 mRNA-to-PIC binding complex > component eIF3e (11); Protein biosynthesis > translation initiation > Pre-Initiation Complex (PIC) module > eIF3 mRNA-to-PIC binding complex > component eIF3f (2); Protein biosynthesis > translation initiation > Pre-Initiation Complex (PIC) module > eIF3 mRNA-to-PIC binding complex > component eIF3g (1); Protein biosynthesis > translation initiation > Pre-Initiation Complex (PIC) module > eIF3 mRNA-to-PIC binding complex > component eIF3h (2); Protein biosynthesis > translation initiation > Pre-Initiation Complex (PIC) module > eIF3 mRNA-to-PIC binding complex > component eIF3i (2)

Protein biosynthesis > translation initiation > Pre-Initiation Complex (PIC) module > eIF3 mRNA-to-PIC binding complex > component eIF3a (2):
- LOC103636806 (eukaryotic translation initiation factor 3 subunit A-like)
- LOC542747 (eukaryotic initiation factor 3)

Protein biosynthesis > translation initiation > Pre-Initiation Complex (PIC) module > eIF3 mRNA-to-PIC binding complex > component eIF3j (2):
LOC100283402, LOC100283844

Protein biosynthesis > translation initiation > Pre-Initiation Complex (PIC) module > eIF3 mRNA-to-PIC binding complex > component eIF3k (3):
LOC100194334 Zm00001eb401710 LOC100273909

Protein biosynthesis > translation initiation > Pre-Initiation Complex (PIC) module > eIF3 mRNA-to-PIC binding complex > component eIF3l (2):
LOC100279318 LOC103649546

Protein biosynthesis > translation initiation > Pre-Initiation Complex (PIC) module > eIF3 mRNA-to-PIC binding complex > component eIF3m (1):
- LOC100282333 (uncharacterized LOC100282333)

Protein biosynthesis > translation initiation > Pre-Initiation Complex (PIC) module > eIF3 mRNA-to-PIC binding complex > component eIF3b (1):
LOC100216593

Protein biosynthesis > translation initiation > Pre-Initiation Complex (PIC) module > eIF3 mRNA-to-PIC binding complex > component eIF3c (4):
- LOC100272475 (Eukaryotic translation initiation factor 3 subunit C)
- LOC100502419 (uncharacterized LOC100502419)
- LOC103646106 (eukaryotic translation initiation factor 3 subunit C)
- Zm00001eb316690

Protein biosynthesis > translation initiation > Pre-Initiation Complex (PIC) module > eIF3 mRNA-to-PIC binding complex > component eIF3d (2):
LOC100273610, LOC100383775

Protein biosynthesis > translation initiation > Pre-Initiation Complex (PIC) module > eIF3 mRNA-to-PIC binding complex > component eIF3e (11):
LOC100193141, LOC100216986, LOC100277107, LOC100284265, LOC103632748, LOC103636528, LOC103639035, Zm00001eb019980, Zm00001eb022800, Zm00001eb131780, Zm00001eb184380

Protein biosynthesis > translation initiation > Pre-Initiation Complex (PIC) module > eIF3 mRNA-to-PIC binding complex > component eIF3f (2):
LOC100272886, Zm00001eb356180

Protein biosynthesis > translation initiation > Pre-Initiation Complex (PIC) module > eIF3 mRNA-to-PIC binding complex > component eIF3g (1):
- LOC100192580 (uncharacterized LOC100192580)

Protein biosynthesis > translation initiation > Pre-Initiation Complex (PIC) module > eIF3 mRNA-to-PIC binding complex > component eIF3h (2):
LOC100272851, LOC100280503

Protein biosynthesis > translation initiation > Pre-Initiation Complex (PIC) module > eIF3 mRNA-to-PIC binding complex > component eIF3i (2):
LOC103648258 LOC100281110
